Pathway: Two-component system - Vallitalea guaymasensis
KEGG pathway vgu02020
Organism: Vallitalea guaymasensis (Prokaryotes > Bacteria > Clostridia > Vallitalea)
Genes are placed on KEGG's reference pathway by orthology. The organism may not use every step.
Class: Environmental Information Processing > Signal transduction

Interactions and regulation (reference wiring, genes placed by orthology)
- Orthophosphate is linked to HYG85_01045 [phoR] (relation type not given).
- HYG85_01045 [phoR] activates HYG85_01050 [phoB1]/HYG85_21745 [phoB1] by phosphorylation.
- HYG85_01050 [phoB1]/HYG85_21745 [phoB1] induces expression of HYG85_07140 [ALP].
- HYG85_16155 [cssS] activates HYG85_16150 [cssR] by phosphorylation.
- HYG85_16150 [cssR] induces expression of HYG85_12765 [degP].
- Potassium cation activates HYG85_04200 [kdpD].
- HYG85_04200 [kdpD] activates HYG85_04195 [kdpE] by phosphorylation.
- HYG85_09500 [vicK] activates HYG85_09505 [vicR] by phosphorylation.
- HYG85_18200 [braS] activates HYG85_18195 [braR] by phosphorylation.
- HYG85_18195 [braR] induces expression of HYG85_07375 [bceA]/HYG85_18165 [bceA] and HYG85_07370 [bceB]/HYG85_18170 [bceB].
- HYG85_02745 [vanSB] activates vanR/HYG85_22200 [vanRC] by phosphorylation.
- vanR/HYG85_22200 [vanRC] induces expression of vanT, HYG85_15705 [vanY], HYG85_02625 [vanW], vanG and HYG85_23275 [vanXY].
- HYG85_00730 [arlS] activates HYG85_00725 [arlR] by phosphorylation.

Genes
- HYG85_01045: HAMP domain-containing protein [K07636; EC 2.7.13.3]
- HYG85_01050: response regulator transcription factor [K07658]
- HYG85_21745: response regulator transcription factor [K07658]
- HYG85_07140: alkaline phosphatase [K01077; EC 3.1.3.1]
- HYG85_01075: phosphate ABC transporter substrate-binding protein [K02040]
- HYG85_16155: HAMP domain-containing histidine kinase [K07650; EC 2.7.13.3]
- HYG85_16150: response regulator transcription factor [K07770]
- HYG85_12765: trypsin-like peptidase domain-containing protein [K04771; EC 3.4.21.107]
- HYG85_08620: flagellin [K02406]
- HYG85_08625: flagellin [K02406]
- HYG85_09760: hypothetical protein [K02406]
- HYG85_22085: FliA/WhiG family RNA polymerase sigma factor [K02405]
- HYG85_21980: motility protein
- HYG85_04200: DUF4118 domain-containing protein [K07646; EC 2.7.13.3]
- HYG85_04195: response regulator transcription factor [K07667]
- HYG85_09500: HAMP domain-containing protein [K07652; EC 2.7.13.3]
- HYG85_09505: response regulator transcription factor [K07668]
- dnaA (HYG85_10660): chromosomal replication initiator protein DnaA [K02313]
- HYG85_07375: ABC transporter ATP-binding protein [K11631]
- HYG85_18165: ABC transporter ATP-binding protein [K11631]
- HYG85_07370: ABC transporter permease [K11632]
- HYG85_18170: ABC transporter permease [K11632]
- HYG85_18200: sensor histidine kinase [K19081; EC 2.7.13.3]
- HYG85_18195: response regulator transcription factor [K19082]
- HYG85_02745: HAMP domain-containing protein [K18345; EC 2.7.13.3]
- HYG85_22200: response regulator transcription factor [K18349]
- vanR (HYG85_23290): VanR-ABDEGLN family response regulator transcription factor [K18349]
- HYG85_15705: M15 family metallopeptidase [K07260; EC 3.4.17.14]
- HYG85_02625: VanW family protein [K18346]
- vanG (HYG85_23280): D-alanine--D-serine ligase VanG [K18856; EC 6.3.2.35]
- HYG85_23275: D-alanyl-D-alanine carboxypeptidase family protein [K18866; EC 3.4.13.22, 3.4.17.14]
- vanT (HYG85_23270): serine racemase VanT catalytic subunit [K18348; EC 5.1.1.18, 5.1.1.1]
- HYG85_00730: ATP-binding protein [K18940; EC 2.7.13.3]
- HYG85_00725: response regulator transcription factor [K18941]
- HYG85_07155: lantibiotic dehydratase [K20483; EC 3.13.2.4]
- HYG85_07145: lanthionine synthetase
